Peptidyl-diphthamide biosynthesis in Halorubrum sodomense

Class: Protein modification. Proteins placed by automatic annotation (unreviewed entries).

Member: diphthine synthase (EC 2.1.1.98). Genes: dphB (SAMN04487937_1833, A0A1I6GBK1)
  2-[(3S)-amino-3-carboxypropyl]-L-histidyl-[translation elongation factor 2] + 3 S-adenosyl-L-methionine = diphthine-[translation elongation factor 2] + 3 S-adenosyl-L-homocysteine + 3 H(+) [RHEA:36415]
Member: 2-(3-amino-3-carboxypropyl)histidine synthase (EC 2.5.1.108). Genes: SAMN04487937_1968 (A0A1I6GQM3)
  L-histidyl-[translation elongation factor 2] + S-adenosyl-L-methionine = 2-[(3S)-amino-3-carboxypropyl]-L-histidyl-[translation elongation factor 2] + S-methyl-5'-thioadenosine + H(+) [RHEA:36783]
